MapMan bin: Lipid metabolism > lipid degradation > phospholipase activities > phospholipase D activities > phospholipase D (PLD-zeta)
Species: Salvia bowleyana
Database: MapMan bin assignment (PLAZA 5.0)
Identifier: 5.7.2.4.5
Parent bin: Lipid metabolism > lipid degradation > phospholipase activities > phospholipase D activities

Genes assigned to this bin (2):
- SalBow3G2202
- SalBow5G4835
